L-phenylalanine degradation in Streptomyces corynorhini

Class: Amino-acid degradation. Proteins placed by automatic annotation (unreviewed entries).

Sub-pathway: acetoacetate and fumarate from L-phenylalanine
Step 4 of 6: homogentisate 1,2-dioxygenase (EC 1.13.11.5). Genes: hmgA (DVH02_33335, A0A370ATU3)
  homogentisate + O2 = 4-maleylacetoacetate + H(+) [RHEA:15449]

Not placed at a step:
Other members. Genes: fahA (DVH02_07515, A0A370BAB8)
